Amino Acid Metabolism in Bartonella apis BBC0122
Subsystem of EMBL GEMs Bartonella apis BBC0122, a genome-scale metabolic model of Bartonella apis BBC0122. It holds 4 reactions and 5 genes.
The model file names no subsystems; reactions are grouped by the subsystem or pathway that their identifiers have in BiGG, VMH, KEGG or MetaCyc, so a group may be only a fragment of its pathway.

1. Carboxyspermidine dehydrogenase (CSPMDDH), EC 1.5.1.43
   L-Aspartate 4-semialdehyde + H+ + Nicotinamide adenine dinucleotide phosphate - reduced + Putrescine → H2O + Nicotinamide adenine dinucleotide phosphate + Carboxyspermidine  (cytosol)
   Genes: WP_077994311.1

2. Carboxynorspermidine decarboxylase (CSPMDDC), EC 4.1.1.96
   H+ + Carboxyspermidine → CO2 + Spermidine  (cytosol)
   Genes: WP_077994310.1

3. PUTA3, EC 1.2.1.88
   L-Glutamate 5-semialdehyde + H2O + Nicotinamide adenine dinucleotide → L-Glutamate + 2 H+ + Nicotinamide adenine dinucleotide - reduced  (cytosol)
   Genes: WP_077993666.1

4. Ornithine transacetylase (ORNTAC), EC 2.3.1.35
   N2-Acetyl-L-ornithine + L-Glutamate ⇌ N-Acetyl-L-glutamate + Ornithine  (cytosol)
   Genes: WP_077990300.1 or WP_077994462.1

Genes: WP_077994310.1, WP_077994311.1, WP_077990300.1, WP_077994462.1, WP_077993666.1